One subsystem of Path2Models BMID000000141055, a genome-scale metabolic model of Glycine max: 24 reactions and 41 genes.
The model assigns no subsystems; reactions are grouped by the KEGG pathway of their KEGG reaction, so a group may be only a fragment of its pathway. Arrows are two-way because the pipeline did not curate directions.

1. R07897, EC 4.2.1.17, 4.2.1.74
   H2O + OPC4-trans-2-enoyl-CoA ⇌ OPC4-3-hydroxyacyl-CoA  (intracellular)
   Genes: LOC100777319 or LOC100780325 or LOC100813542

2. R07898, EC 1.1.1.211, 1.1.1.35
   H(+) + NADH(2-) + OPC4-3-ketoacyl-CoA ⇌ OPC4-3-hydroxyacyl-CoA + NAD(+)  (intracellular)
   Genes: LOC100777319 or LOC100780325 or LOC100813542

3. R07894, EC 1.1.1.211, 1.1.1.35
   H(+) + NADH(2-) + OPC6-3-ketoacyl-CoA ⇌ OPC6-3-hydroxyacyl-CoA + NAD(+)  (intracellular)
   Genes: LOC100777319 or LOC100780325 or LOC100813542

4. R07893, EC 4.2.1.17, 4.2.1.74
   H2O + OPC6-trans-2-enoyl-CoA ⇌ OPC6-3-hydroxyacyl-CoA  (intracellular)
   Genes: LOC100777319 or LOC100780325 or LOC100813542

5. R07890, EC 1.1.1.211, 1.1.1.35
   H(+) + NADH(2-) + OPC8-3-ketoacyl-CoA ⇌ OPC8-3-hydroxyacyl-CoA + NAD(+)  (intracellular)
   Genes: LOC100777319 or LOC100780325 or LOC100813542

6. R07889, EC 4.2.1.17, 4.2.1.74
   H2O + OPC8-trans-2-enoyl-CoA ⇌ OPC8-3-hydroxyacyl-CoA  (intracellular)
   Genes: LOC100777319 or LOC100780325 or LOC100813542

7. R07870
   2-hexenal + traumatin ⇌ (9Z,11E,13S,15Z)-13-hydroperoxyoctadeca-9,11,15-trienoate  (intracellular)
   Genes: LOC100784395

8. (9Z,11E,15Z)-(13S)-hydroperoxyoctadeca-9,11,15-trienoate 12,13-hydro-lyase [(9Z,15Z)-(13S)-12,13-epoxyoctadeca-9,11,15-trienoate-forming], EC 4.2.1.92
   H2O + (9Z,13S,15Z)-12,13-epoxyoctadeca-9,11,15-trienoate ⇌ (9Z,11E,13S,15Z)-13-hydroperoxyoctadeca-9,11,15-trienoate  (intracellular)
   Genes: AOS1 or AOS2 or LOC100807192 or LOC100810890

9. R07869, EC 1.13.11.12
   dioxygen + alpha-linolenate ⇌ (9Z,11E,13S,15Z)-13-hydroperoxyoctadeca-9,11,15-trienoate  (intracellular)
   Genes: LOC100785480 or LOC100787202 or LOC100791000 or LOC100793614 or LOC100793997 or LOC100795276 or LOC100797626 or LOC100809699 or LOC100814410

10. R07896, EC 1.3.3.6
   FADH2 + OPC4-trans-2-enoyl-CoA ⇌ OPC4-CoA + FAD  (intracellular)
   Genes: LOC100125585 or LOC100777033 or LOC100780811 or LOC100784451 or LOC100790627 or LOC100799226 or LOC100810829 or ACX1;2

11. R07895, EC 2.3.1.16
   CoA + OPC6-3-ketoacyl-CoA ⇌ acetyl-CoA(4-) + OPC4-CoA  (intracellular)
   Genes: LOC100170734 or LOC100807194

12. R07899, EC 2.3.1.16
   CoA + OPC4-3-ketoacyl-CoA ⇌ acetyl-CoA(4-) + jasmonoyl-CoA  (intracellular)
   Genes: LOC100170734 or LOC100807194

13. R07891, EC 2.3.1.16
   CoA + OPC8-3-ketoacyl-CoA ⇌ acetyl-CoA(4-) + OPC6-CoA  (intracellular)
   Genes: LOC100170734 or LOC100807194

14. R07892, EC 1.3.3.6
   FADH2 + OPC6-trans-2-enoyl-CoA ⇌ OPC6-CoA + FAD  (intracellular)
   Genes: LOC100125585 or LOC100777033 or LOC100780811 or LOC100784451 or LOC100790627 or LOC100799226 or LOC100810829 or ACX1;2

15. S-adenosyl-L-methionine:jasmonate O-methyltransferase, EC 2.1.1.141
   S-adenosyl-L-homocysteine + methyl (-)-jasmonate ⇌ S-adenosyl-L-methionine + jasmonate  (intracellular)
   Genes: LOC100776956

16. R07888, EC 1.3.3.6
   FADH2 + OPC8-trans-2-enoyl-CoA ⇌ OPC8-CoA + FAD  (intracellular)
   Genes: LOC100125585 or LOC100777033 or LOC100780811 or LOC100784451 or LOC100790627 or LOC100799226 or LOC100810829 or ACX1;2

17. R07887, EC 6.2.1.-
   diphosphate(3-) + AMP + OPC8-CoA ⇌ CoA + ATP + OPC-8:0  (intracellular)
   Genes: LOC100811344

18. 8-[(1R,2R)-3-oxo-2-{(Z)-pent-2-enyl}cyclopentyl]octanoate:NADP+ 4-oxidoreductase, EC 1.3.1.42
   H(+) + (15Z)-12-oxophyto-10,15-dienoate + NADPH ⇌ NADP(+) + OPC-8:0  (intracellular)
   Genes: LOC100796226 or LOC100803381 or LOC100803581

19. (9Z)-(13S)-12,13-Epoxyoctadeca-9,11,15-trienoate isomerase, EC 5.3.99.6
   (9Z,13S,15Z)-12,13-epoxyoctadeca-9,11,15-trienoate ⇌ (15Z)-12-oxophyto-10,15-dienoate  (intracellular)
   Genes: LOC100800036

20. R07865, EC 4.2.1.92
   H2O + 9,10-EOT ⇌ (9S,10E,12Z,15Z)-9-hydroperoxyoctadeca-10,12,15-trienoate  (intracellular)
   Genes: AOS1 or AOS2 or LOC100807192 or LOC100810890

21. R07868
   (9S,10E,12Z,15Z)-9-hydroperoxyoctadeca-10,12,15-trienoate ⇌ 9-oxo-nonanoate + (2E,6Z)-nona-2,6-dienal  (intracellular)
   Genes: LOC100784395

22. R07864, EC 1.13.11.-, 1.13.11.12
   dioxygen + alpha-linolenate ⇌ (9S,10E,12Z,15Z)-9-hydroperoxyoctadeca-10,12,15-trienoate  (intracellular)
   Genes: LOC100785480 or LOC100787202 or LOC100791000 or LOC100793614 or LOC100793997 or LOC100795276 or LOC100797626 or LOC100809699 or LOC100814410

23. R07859, EC 3.1.1.4
   alpha-linolenate + 1-acylglycerophosphocholine ⇌ a 1,2-diacyl-sn-glycero-3-phosphocholine + H2O  (intracellular)
   Genes: LOC100500260 or LOC100787294 or SDP1-4 or LOC100797904 or SDP1 or SDP1-3 or LOC100816744 or LOC100817287

24. R07860, EC 3.1.1.32
   2-acylglycerophosphocholine + alpha-linolenate ⇌ a 1,2-diacyl-sn-glycero-3-phosphocholine + H2O  (intracellular)
   Genes: LOC100816744 or LOC100817287 or LOC100500260 or LOC100787294 or SDP1-4 or LOC100797904 or SDP1 or SDP1-3

Genes: LOC100777319, LOC100780325, LOC100813542, LOC100784395, LOC100125585, LOC100777033, LOC100780811, LOC100784451, LOC100790627, LOC100799226, LOC100810829, ACX1;2, LOC100170734, LOC100807194, AOS1, AOS2, LOC100807192, LOC100810890, LOC100785480, LOC100787202, LOC100791000, LOC100793614, LOC100793997, LOC100795276, LOC100797626, LOC100809699, LOC100814410, LOC100796226, LOC100803381, LOC100803581, LOC100776956, LOC100800036, LOC100500260, LOC100787294, SDP1-4, LOC100797904, SDP1, SDP1-3, LOC100816744, LOC100817287, LOC100811344

Subsystem: alpha-Linolenic acid metabolism